IMP biosynthesis via de novo pathway in Centropus bengalensis

Class: Purine metabolism. Proteins placed by automatic annotation (unreviewed entries).

Sub-pathway: 5-amino-1-(5-phospho-D-ribosyl)imidazole from N(2)-formyl-N(1)-(5-phospho-D-ribosyl)glycinamide
Step 2 of 2: phosphoribosylformylglycinamidine cyclo-ligase (EC 6.3.3.1); phosphoribosylamine--glycine ligase (EC 6.3.4.13); phosphoribosylglycinamide formyltransferase 1 (EC 2.1.2.2). Genes: Gart (CENBEN_R03712, A0A852M795)
  2-formamido-N(1)-(5-O-phospho-beta-D-ribosyl)acetamidine + ATP = 5-amino-1-(5-phospho-beta-D-ribosyl)imidazole + ADP + phosphate + H(+) [RHEA:23032]
  5-phospho-beta-D-ribosylamine + glycine + ATP = N(1)-(5-phospho-beta-D-ribosyl)glycinamide + ADP + phosphate + H(+) [RHEA:17453]
  N(1)-(5-phospho-beta-D-ribosyl)glycinamide + (6R)-10-formyltetrahydrofolate = N(2)-formyl-N(1)-(5-phospho-beta-D-ribosyl)glycinamide + (6S)-5,6,7,8-tetrahydrofolate + H(+) [RHEA:15053]

Sub-pathway: 5-amino-1-(5-phospho-D-ribosyl)imidazole-4-carboxamide from 5-amino-1-(5-phospho-D-ribosyl)imidazole-4-carboxylate
Step 2 of 2: adenylosuccinate lyase (EC 4.3.2.2). Genes: Adsl (CENBEN_R00547, A0A852LZ78)
  N(6)-(1,2-dicarboxyethyl)-AMP = fumarate + AMP [RHEA:16853]
  (2S)-2-[5-amino-1-(5-phospho-beta-D-ribosyl)imidazole-4-carboxamido]succinate = 5-amino-1-(5-phospho-beta-D-ribosyl)imidazole-4-carboxamide + fumarate [RHEA:23920]

Sub-pathway: IMP from 5-formamido-1-(5-phospho-D-ribosyl)imidazole-4-carboxamide
Step 1 of 1: IMP cyclohydrolase (EC 3.5.4.10); phosphoribosylaminoimidazolecarboxamide formyltransferase (EC 2.1.2.3). Genes: Atic (CENBEN_R03964, A0A852MA40)
  IMP + H2O = 5-formamido-1-(5-phospho-D-ribosyl)imidazole-4-carboxamide [RHEA:18445]
  (6R)-10-formyltetrahydrofolate + 5-amino-1-(5-phospho-beta-D-ribosyl)imidazole-4-carboxamide = 5-formamido-1-(5-phospho-D-ribosyl)imidazole-4-carboxamide + (6S)-5,6,7,8-tetrahydrofolate [RHEA:22192]
  10-formyldihydrofolate + 5-amino-1-(5-phospho-beta-D-ribosyl)imidazole-4-carboxamide = 5-formamido-1-(5-phospho-D-ribosyl)imidazole-4-carboxamide + 7,8-dihydrofolate [RHEA:59144]

Sub-pathway: N(1)-(5-phospho-D-ribosyl)glycinamide from 5-phospho-alpha-D-ribose 1-diphosphate
Step 1 of 2: amidophosphoribosyltransferase (EC 2.4.2.14). Genes: Ppat (CENBEN_R03423, A0A852LZB2)
  5-phospho-beta-D-ribosylamine + L-glutamate + diphosphate = 5-phospho-alpha-D-ribose 1-diphosphate + L-glutamine + H2O [RHEA:14905]

Not placed at a step:
Other members. Genes: Airc (CENBEN_R09388, A0A852LVL7)
